Organism: Lotus japonicus
Source: MapMan bin assignment (MapMan store resource 543)

Genes assigned to this bin (7):
lotjagi2g1v0184700, lotjagi2g1v0417900, lotjagi2g1v0418000, lotjagi3g1v0192600, lotjagi3g1v0462300, lotjagi4g1v0192900, lotjagi6g1v0306000

MapMan bin: Carbohydrate metabolism > starch metabolism > degradation > hydrolysis and phosphorolysis > amylase activities > beta amylase
Identifier: 3.2.3.3.1.2
Parent bin: Carbohydrate metabolism > starch metabolism > degradation > hydrolysis and phosphorolysis > amylase activities
